Organism: Solanum lycopersicum
Source: MapMan bin assignment (PLAZA 5.0)

Genes assigned to this bin (2):
- Solyc09g083260.4
- Solyc10g044900.3

MapMan bin: External stimuli response > symbiont > symbiosis signalling pathway > calcium cation channel (DMI1/Pollux/Castor)
Identifier: 26.10.1.4
Parent bin: External stimuli response > symbiont > symbiosis signalling pathway
